Viral life cycle - HIV-1 - Bifidobacterium asteroides
KEGG pathway bast03250
Organism: Bifidobacterium asteroides (Prokaryotes > Bacteria > Actinomycetota > Bifidobacterium)
Genes are placed on KEGG's reference pathway by orthology. The organism may not use every step.
Class: Genetic Information Processing > Information processing in viruses

## Genes
* BAST_0667: peptidyl-prolyl cis-trans isomerase [K03767; EC 5.2.1.8]
